Pathway: alanine metabolic pathway
Species: Chlorocebus sabaeus
Database: Rat Genome Database Pathway Ontology annotations
Description: Those metabolic reactions involved in the synthesis, utilization and/or degradation of alanine. Alanine is a non-essential amino acid with roles in glucose and protein metabolism.
Identifier: PW:0000438
Parent terms: is a hydrophobic amino acid metabolic pathway
Evidence codes: ISO sequence orthology

Genes annotated directly: ISO from SMPDB (5):
AARS1, AARS2, AGXT, GPT, PC
